7-cyano-7-deazaguanine biosynthesis in Streptomyces palmae

Class: Purine metabolism. Proteins placed by automatic annotation (unreviewed entries).

Member: 6-carboxytetrahydropterin synthase (EC 4.1.2.50). Genes: E4099_20160 (A0A4Z0H2C0)
  7,8-dihydroneopterin 3'-triphosphate + H2O = 6-carboxy-5,6,7,8-tetrahydropterin + triphosphate + acetaldehyde + 2 H(+) [RHEA:27966]
Member: 7-cyano-7-deazaguanine synthase (EC 6.3.4.20). Genes: queC (E4099_20165, A0A4Z0H1R7)
  7-carboxy-7-carbaguanine + NH4(+) + 2 ATP = 7-cyano-7-carbaguanine + 2 AMP + 2 diphosphate + 2 H(+) [RHEA:27982]
